# Cell cycle organisation > cell cycle control > regulation > MuvB/DREAM regulatory complexes > E2F-DP dimer > component E2F

Organism: Oryza sativa ssp. japonica
Source: MapMan bin assignment (PLAZA 5.0)

Genes assigned to this bin (4):
LOC4329577, LOC4335808, LOC4351555, LOC9266406

Identifier: 13.1.2.1.4.1
Parent bin: Cell cycle organisation > cell cycle control > regulation > MuvB/DREAM regulatory complexes > E2F-DP dimer
